Tricarboxylic acid cycle in Legionella drozanskii LLAP-1

Class: Carbohydrate metabolism. Proteins placed by automatic annotation (unreviewed entries).

Sub-pathway: isocitrate from oxaloacetate
Step 1 of 2: citrate synthase (unknown stereospecificity) (EC 2.3.3.16); citrate (Si)-synthase (EC 2.3.3.1). Genes: gltA (Ldro_0361, A0A0W0TBL6)
  oxaloacetate + acetyl-CoA + H2O = citrate + CoA + H(+) [RHEA:16845]
Step 1 of 2: citrate synthase (unknown stereospecificity) (EC 2.3.3.16); citrate (Si)-synthase (EC 2.3.3.1); 2-methylcitrate synthase (EC 2.3.3.5). Genes: prpC (Ldro_0025, A0A0W0TDM8)
  oxaloacetate + acetyl-CoA + H2O = citrate + CoA + H(+) [RHEA:16845]
  propanoyl-CoA + oxaloacetate + H2O = (2S,3S)-2-methylcitrate + CoA + H(+) [RHEA:23780]
Step 2 of 2: aconitate hydratase (EC 4.2.1.3); 2-methylisocitrate dehydratase (EC 4.2.1.99). Genes: acnA (Ldro_0410, A0A0W0TBQ3)
  citrate = D-threo-isocitrate [RHEA:10336]
  (2S,3R)-3-hydroxybutane-1,2,3-tricarboxylate = 2-methyl-cis-aconitate + H2O [RHEA:17941]

Sub-pathway: succinate from succinyl-CoA (ligase route)
Step 1 of 1: succinate--CoA ligase (ADP-forming) (EC 6.2.1.5); succinate--CoA ligase (GDP-forming) (EC 6.2.1.4). Genes: sucD (Ldro_1541, A0A0W0SX37), sucC (Ldro_1542, A0A0W0SX93)
  succinate + ATP + CoA = succinyl-CoA + ADP + phosphate [RHEA:17661]
  GTP + succinate + CoA = succinyl-CoA + GDP + phosphate [RHEA:22120]

Sub-pathway: fumarate from succinate (eukaryal route)
Step 1 of 1: succinate dehydrogenase (EC 1.3.5.1). Genes: sdhA_2 (Ldro_1546, A0A0W0SX38)
  a quinone + succinate = fumarate + a quinol [RHEA:40523]

Sub-pathway: (S)-malate from fumarate
Step 1 of 1: fumarate hydratase (EC 4.2.1.2). Genes: fumC (Ldro_2859, A0A0W0SMQ5), fumC (Ldro_2757, A0A0W0SMV6)
  (S)-malate = fumarate + H2O [RHEA:12460]

Not placed at a step:
Other members. Genes: sdhD-2_2 (Ldro_2694, A0A0W0SM98), sdhD (Ldro_1547, A0A0W0SX83), sdhD-2_1 (Ldro_0761, A0A0W0T0F8)
